Organism: Triticum aestivum
Source: PlantRegMap (part 3 of 8)

Genes with the motif in their promoter, continued:
Traes_7DL_F40C5C57D, TRAES3BF080500010CFD_g, Traes_2DL_EED10DA50, Traes_5DL_27372150C, Traes_6DL_544E9B95C, Traes_2BS_F41EA1AD5, Traes_1BS_3644A9277, TRAES3BF092200040CFD_g, Traes_6BL_100B11DE6, Traes_7AL_33337F310, Traes_7BS_66B36AA9F, Traes_3DL_C64C3D420, Traes_6BS_9752E1BBC, Traes_4BL_89CE41009, Traes_4AS_856CE735D, TRAES3BF091100180CFD_g, Traes_7DL_26A2F4353, Traes_4AL_9BF07972C, Traes_5DS_0E71E9D0D, Traes_7AL_FDE2EA258, Traes_2DS_F3BCD4E78, Traes_1BS_D3007A1BA, Traes_3AS_E66A88CE3, Traes_4DS_C160FD734, Traes_1AS_3CCACF278,
Traes_3AS_A435C82F5, TRAES3BF104300010CFD_g, Traes_4AL_C98FC32FC, Traes_5DL_81DCCF536, Traes_1DS_4F9108A5F, Traes_5BL_4CC2E13B9, Traes_1AS_4025A300E, Traes_5DS_268147383, Traes_4AL_0FE4AF9D9, Traes_7DS_00CC5CCBE, Traes_2AS_FE68F1679, Traes_7DS_5D9AF2849, Traes_3DL_12C8F2869, Traes_2AL_AB86C1D1F, TRAES3BF010400030CFD_g, Traes_2AL_605C25CDF, Traes_2AL_BDB901A49, Traes_5AL_3F575A9C1, Traes_4BS_83BDFC91D, Traes_2DL_0A005B853, Traes_6AL_A9DB46C05, Traes_5DS_DB8524A64, Traes_5DL_7B261BB16, Traes_4AL_C55D89913, Traes_2DS_474888DDA,
EPlTAEG00000001387, Traes_4AL_CC08ED5AD1, Traes_5BL_B18888794, Traes_3B_51C361084, Traes_2DS_64EC7E533, EPlTAEG00000001331, Traes_6AL_2223FF410, Traes_7BL_7CEBE28DB, Traes_5AL_C4190AE14, Traes_7DL_B3F28F4C5, Traes_4BL_C19E677A3, Traes_1AS_CE362714F1, Traes_3DL_DC70DAEAE, Traes_2AL_5925A665E, Traes_1DS_387FADABB, Traes_7AS_0C70395CB, Traes_4AS_19FA06316, Traes_7AS_CFAF9635F, Traes_5BL_C08428870, Traes_6AL_0B45BE15F, TRAES3BF044200120CFD_TG, Traes_1DS_47E2D90AC1, Traes_1BS_7DA4A5A45, Traes_7DS_E5D9B199A, Traes_4DL_CC64A40E5,
Traes_6DL_788E0C8CE, Traes_5DL_9C6AEC855, TRAES3BF060500020CFD_g, Traes_5DS_BEBF18ED8, Traes_6AS_4CD99BEFB, Traes_3B_4C4F8BEDE, Traes_6BL_CB82A5A65, Traes_7DS_E79C19A51, Traes_4BS_EE827E0AE, Traes_4DS_2153F5325, Traes_7DS_8D518C81D, Traes_5BL_39E24046D, Traes_5DL_5DC0E1715, Traes_5BL_76435E271, Traes_5DL_A12BC4EDE, Traes_6AS_1A54BB177, Traes_1AL_2C8A91720, TRAES3BF024300010CFD_TG, TRAES3BF080100190CFD_g, EPlTAEG00000005796, Traes_7DL_7ABC73DEF, Traes_4DL_D938DE72D, EPlTAEG00000008691, Traes_2AS_37770B0B9, Traes_6AS_2090CB167,
Traes_7BL_14B48C8B2, Traes_1BL_6B21370DA, Traes_6BL_BAEA8A35E, Traes_6AS_3FA70C172, TRAES3BF117900040CFD_g, Traes_3AS_6233856C7, Traes_2BL_70FE0CBED, Traes_7AS_AB79DF210, Traes_6DL_C12E32A60, TRAES3BF093700110CFD_g, EPlTAEG00000002814, Traes_5BL_88C427BC4, Traes_1DL_11FA87A0C, Traes_7DS_3E8479C28, Traes_2BL_F4B5C2D79, Traes_4DS_8290A2CC9, Traes_4BS_A7B66E010, Traes_2AL_3E22C39F2, Traes_1AL_1B67D1299, Traes_1AS_372F80BF9, Traes_2AL_F5534777D, Traes_2DL_520A76000, Traes_2BS_9DF80EC9F, TRAES3BF009700020CFD_g, Traes_1BS_31B78BEC3,
Traes_4BL_95A0E40C5, Traes_1BS_03C331F79, EPlTAEG00000006005, Traes_6AS_F3013A931, Traes_6AL_A582048EF, Traes_6AL_4AD1EB1C6, Traes_6AS_680CEF9F6, Traes_1AL_C67577AB2, Traes_4AS_E3238CBB7, Traes_1DS_E50CDDF05, Traes_4DL_230F5D947, Traes_2DS_6CD8340F8, Traes_4AL_66692738C, Traes_1AS_CF082160B, Traes_2BS_FC7AD3645, Traes_6AL_CD2780FD6, Traes_5BL_B6A784025, Traes_6BL_9C67540FE1, Traes_1AS_4AD2F6772, TRAES3BF010300030CFD_g, TRAES3BF107700010CFD_g, Traes_3DL_62FAD8B18, Traes_4BS_FE945D2FC, Traes_6BL_26759554C, Traes_1AS_7B176B545,
EPlTAEG00000001966, TRAES3BF100100090CFD_g, Traes_1BL_6F4DAA8D2, Traes_5BL_6E77F2A0D, Traes_1AL_FB8604997, Traes_2AL_168E3ACF9, Traes_1BS_BD9F012EB, Traes_1BL_A568A7FA3, Traes_6DL_41E77A3BA, Traes_6AS_76BD81573, Traes_5DL_915A1730F1, Traes_4BL_E9B610B59, Traes_5DL_AEFCD7037, Traes_5DL_D9254BD75, Traes_4AL_0D7ACC0CA, EPlTAEG00000008635, Traes_7AS_CE70A891F, Traes_2BL_51C841B59, TRAES3BF024600150CFD_g, TRAES3BF065700020CFD_g, Traes_4AL_469155166, Traes_1AL_FACE446EE, Traes_5BL_9C1504362, Traes_6AS_C0CDA6A86, Traes_4AL_AA83843E9,
Traes_6AS_58D403D66, Traes_6AS_A465E600A, EPlTAEG00000006464, TRAES3BF062500060CFD_g, Traes_5AL_6DC9D5334, Traes_5DL_436B67FED, Traes_4BL_FCFBF3C90, Traes_2BL_9608FE3B0, Traes_5DS_B1785331F, Traes_3AL_672FC0E19, EPlTAEG00000008759, Traes_7BL_B91111BD7, Traes_1AL_DE7213396, TRAES3BF007300210CFD_g, Traes_7BS_625C86A8F, Traes_1AS_567C0606D1, Traes_4DS_5D1703973, EPlTAEG00000010005, Traes_4AS_F6CBDF448, Traes_4BS_532ED8F9C, TRAES3BF063400020CFD_RG, TRAES3BF280300020CFD_g, Traes_4BS_E175EFCE9, Traes_4DL_5FD32F58E, Traes_4AS_A3AFAC88C,
Traes_7BL_562426A67, TRAES3BF020300100CFD_g, Traes_4AS_2603E68AF, Traes_4AL_37D98E743, Traes_6BS_EC337C730, EPlTAEG00000004638, Traes_1AL_E2E3A13E8, Traes_6BL_9EF185F051, Traes_1DS_61F99C497, Traes_1AS_EEB8BBB6B, Traes_5BL_AA72FE5C0, Traes_1AS_E700FE9D9, TRAES3BF044200120CFD_g, Traes_6DL_B62FB0893, EPlTAEG00000007403, Traes_7DL_04127E6DC, EPlTAEG00000006559, Traes_2DL_4479D270F, Traes_5BL_5F49A0637, Traes_2DL_7398453571, Traes_2DL_BE619657B, Traes_7AL_90527641D, Traes_7AS_BE52E3BE3, Traes_5DL_1561C3F21, Traes_4AL_291072FA8,
Traes_6AL_B5FCB72721, Traes_4DL_91F078E7E, Traes_1BS_DE489E4B1, Traes_2AS_432639870, TRAES3BF011100070CFD_g, Traes_4BS_DD4028C78, TRAES3BF007300140CFD_TG, Traes_2BL_6FB991299, Traes_4AS_47330F290, Traes_5AL_0A9E2184F, Traes_6DL_074DBBE24, TRAES3BF072300050CFD_g, Traes_1DL_9BDCA1458, Traes_5DL_B511EE5E8, Traes_4AL_8952EE772, Traes_3B_1B3403DDE, Traes_1AS_F5534777D, Traes_5AL_47E6A14C9, Traes_1DL_B1E91D9D3, Traes_4BL_8FBBC226E, Traes_5BS_B39F28BEA, Traes_4DL_665E6EA10, Traes_6BL_6E0D337F4, Traes_7AL_79BD1A06C, Traes_2AL_13CBA4FEA,
Traes_3AS_D9E1E4F70, Traes_1AL_E6A6C4E8F, Traes_5BL_090A62310, Traes_4AS_9FD7AE601, EPlTAEG00000001376, TRAES3BF002600090CFD_g, EPlTAEG00000002767, Traes_3B_4650F4698, Traes_7AL_071BD4025, Traes_1AL_D54995DEA, Traes_6DS_0F70DD51A, Traes_1AL_ABEA95ABE, Traes_2BL_9AD1852E1, EPlTAEG00000008970, Traes_4BL_D592DBAAF, Traes_4BS_428349D13, EPlTAEG00000004253, Traes_3AL_AA3251BA2, Traes_6DL_6551C3F52, Traes_6DL_E940A7985, Traes_6DL_8A1342D56, Traes_2DL_CF2C6A6F9, Traes_1AL_762E8A7A2, Traes_7DL_04AD2C527, EPlTAEG00000001642,
Traes_6AL_1F82AA714, EPlTAEG00000008114, Traes_7DS_2076C1B03, Traes_2DS_F6903F7DE, Traes_6AL_474506CDC, TRAES3BF010100010CFD_g, Traes_4DS_19FA8C087, Traes_2BS_3D6E7A3E4, Traes_5BL_697F454B5, Traes_5AL_2F73526A2, Traes_6BL_9A8A31964, Traes_1DL_32CEAC1D5, Traes_1BS_3C86AE038, Traes_5BL_DF8C0753E, Traes_6BL_CB9510517, Traes_2AS_7B226C0D4, Traes_1BL_E3A8A2AFA, Traes_1BS_0EDD50331, Traes_2AL_32BF1DEBC, Traes_2BL_E797C2F07, EPlTAEG00000009145, EPlTAEG00000010090, Traes_6DS_F765D4B5E, Traes_5AS_FCC095FF1, Traes_1AL_68F9D9453,
Traes_2BL_8F37B9962, Traes_1AL_A0B81FF76, Traes_2BL_21923AE11, Traes_4DL_8CBA4B30A, Traes_7DL_EDE77652A, Traes_7DL_BB0D13E1D, Traes_2DS_C0C75D1D7, Traes_2AL_2EF2DA86F1, Traes_3DS_57F9B470C, Traes_5BL_4CA71C036, Traes_7DS_FF7C9C6FD, Traes_5DS_16F2A41E2, TRAES3BF021300010CFD_g, EPlTAEG00000007820, Traes_4BL_99E93FE4C, TRAES3BF010400410CFD_g, Traes_6AL_E09CA2A5E, Traes_7AL_D0075B3DA, Traes_5DS_8471D9E4E, EPlTAEG00000005729, Traes_2BS_4BB87084F, Traes_2DS_F1014B0AA, TRAES3BF071400010CFD_g, Traes_2BL_E5F6AF3B3, Traes_2BS_CC6686C54,
TRAES3BF049800030CFD_g, Traes_4BS_43B82FD6D, Traes_2BL_6DD092914, Traes_1BL_ADAB22314, Traes_5BL_831073124, Traes_6DL_1EAC290E0, Traes_4DS_CE6D217A1, Traes_4AS_6486B493A, EPlTAEG00000000292, Traes_2BS_ABD0F92B0, Traes_4AL_48BCB30A1, Traes_2DL_DEC20E38B, Traes_5BL_F8E8723B6, Traes_2BL_36475AF6B, Traes_2DS_114088E711, Traes_1AL_64366944B, TRAES3BF039600050CFD_g, Traes_2BL_E3D7C17C2, TRAES3BF074400070CFD_g, Traes_5DS_B50422CEE, TRAES3BF004200020CFD_g, Traes_6DL_D64EBC752, Traes_1DL_CBDC7F858, Traes_7AS_DECB8080D, Traes_6DL_53C8D0FAA,
Traes_6DL_88DFCF552, Traes_2AS_637D8F256, Traes_6BS_CA8516D45, Traes_5BS_5F0F22D1F, Traes_2BL_2D591F80C, TRAES3BF060400240CFD_g, Traes_7AS_5AA8F2F37, Traes_1AL_3D6DA0D3D, EPlTAEG00000003345, Traes_4AL_5ACF4B16A, Traes_4AL_5D0C38C0D, TRAES3BF110400090CFD_g, Traes_1AL_C7C412713, EPlTAEG00000008555, Traes_6BL_E6F4E90A5, Traes_3DL_3EF10D41F, Traes_6BS_4A645EB4B, Traes_4BL_840069083, Traes_5BL_294A23904, Traes_2AL_8E8343BA5, Traes_3DS_01B30A76D, Traes_2AS_C8288745E, EPlTAEG00000005748, Traes_3AS_F2A40F97F, Traes_7DL_A09E2790F,
Traes_4AL_4E6C408DC, Traes_5BL_6343B4415, Traes_2AL_A60CCB86B, Traes_6AL_9DCC5928A1, Traes_1BL_5796ED3B1, Traes_4BL_BA47C5DBB, Traes_1BS_E09101AE8, Traes_2AL_14E692395, Traes_2BS_F164B8CB9, Traes_7DL_EBEF5B3FC, Traes_5BL_78F1AF153, Traes_2DL_8B4D0711E, EPlTAEG00000005512, EPlTAEG00000008826, Traes_4DS_6209B0B03, Traes_2BL_D94C87200, Traes_2BL_181A8A126, Traes_5DS_27BF60D68, Traes_2BL_B4617BCC1, Traes_5AL_FAD136BAD, TRAES3BF092300040CFD_g, TRAES3BF279000050CFD_g, TRAES3BF091400360CFD_g, EPlTAEG00000004919, Traes_2AL_8976B3985,
TRAES3BF092300030CFD_g, Traes_3AL_EC7F5E694, Traes_7AS_3B66B513A, TRAES3BF031900010CFD_g, Traes_6AS_BB47E0741, Traes_7AL_4842B84BF, Traes_5DS_D90F8549E, TRAES3BF043700040CFD_g, Traes_7BL_8CEC8F99B, Traes_2BL_AFB41ECD8, Traes_7BL_73E7653F7, Traes_5AL_BDEA2B784, EPlTAEG00000002482, Traes_7DS_9026A429E, TRAES3BF020500020CFD_g, Traes_7AS_F69BFB93E, Traes_5DS_E8892706A, Traes_2DS_A8B6703C5, TRAES3BF090100010CFD_g, Traes_2DL_62DA30872, Traes_3DL_6CC9B9403, TRAES3BF096400010CFD_g, Traes_2AL_649FEA75C, Traes_4AL_D576D98B4, TRAES3BF105800010CFD_g,
Traes_1DS_A26E0003D, TRAES3BF058900070CFD_g, Traes_6BS_5E99BAA36, Traes_3DS_06F1255B5, Traes_5DL_7D3A77359, Traes_5BS_906B4AA3A, Traes_1BS_9A34BCF53, Traes_5BS_BA0EAE97A1, Traes_6AS_EB8BA8FE2, Traes_7AS_069A1FA77, Traes_1AL_3BECC063E, Traes_5BL_F24FCFA121, Traes_7DS_A8E278FF2, Traes_7BL_CA4C347E1, Traes_3DL_72D57C857, Traes_7AL_0123136B8, EPlTAEG00000005713, Traes_4AL_9026A429E, Traes_1BS_629BAC470, Traes_2AS_A827453CD, Traes_7AS_0EE9940971, EPlTAEG00000008621, Traes_7AS_49CD90B241, Traes_4DL_D0B75C9AE, Traes_6DS_ABE5AD567,
Traes_2AL_7214EC058, Traes_7AL_628A69311, Traes_5BL_683438ECC, Traes_6AS_5CF7CCD9E, Traes_1AL_4DBEBB845, Traes_2DL_E67BEDAD3, Traes_2BS_966A6C56F, Traes_7AL_0BC1C3E70, TRAES3BF020200070CFD_g, Traes_1BL_24647F684, Traes_2BS_9B6AAE1A9, Traes_4AS_276C3C522, TRAES3BF070800050CFD_g, Traes_2BS_1FC49D5E5, Traes_2AL_E27871425, Traes_5DL_1170F57B2, Traes_5BL_C1D6B6B74, EPlTAEG00000008742, Traes_5BL_5F432CEF9, EPlTAEG00000000142, Traes_3B_3142C10C9, EPlTAEG00000003961, Traes_5BL_1D18FA5A0, Traes_7BL_C1D31B013, Traes_7BS_A9A674240,
Traes_6AL_6C41FBE28, Traes_5BL_9ED6F7F95, Traes_4AS_DD16F89E7, Traes_2AL_ADE741F9D, Traes_7DL_4DAF6ADBB, Traes_5DL_354B64946, Traes_2AS_20F68A948, Traes_6BS_ACB64B4C3, Traes_1AL_399C1DBF5, TRAES3BF085700020CFD_g, Traes_6AS_5536BF1A6, Traes_6AS_1BF0823061, Traes_6BL_3F8DB6043, Traes_5DL_EF333D798, Traes_6AS_79F1082E8, Traes_2BS_938EEC14D, Traes_1DS_989E741CF, Traes_3AL_EA617BEC7, Traes_1DS_5FF8D9E2D, Traes_6AS_9AC3A8369, Traes_4DS_34FA2B947, Traes_6AS_EE8C37602, Traes_6BL_BE9015D12, Traes_4AL_F60C6A5D0, EPlTAEG00000004487,
Traes_6BL_70CA019BB, Traes_7DL_217C3CE9E, Traes_5AL_D0075B3DA, Traes_3AL_7F9A9BF41, Traes_3DL_DB5247FD1, Traes_5DL_432CC0CB0, Traes_2AL_C00552444, Traes_3B_419D2C330, Traes_5AS_B65F7582A, EPlTAEG00000002684, Traes_2AL_C2E96D8E0, Traes_6AL_EEB8BBB6B, TRAES3BF019000230CFD_g, Traes_3AL_029CAB381, Traes_5DL_B5B3C9976, Traes_5DL_D944482BC, Traes_5DL_C48FC795E, EPlTAEG00000000635, Traes_5BL_4B2CD12B91, TRAES3BF151600020CFD_g, Traes_5BL_E0E3EC75D, Traes_4DL_6481C485B, Traes_2AS_CC66CC1C7, Traes_2AL_A3A570F0C, TRAES3BF029400070CFD_g,
Traes_7AL_F5534777D, EPlTAEG00000000792, Traes_4AL_3C11D1759, Traes_7DL_BFADB408C, Traes_6BS_4EA352A7A, Traes_5DS_C12EE1942, Traes_4BL_58F65AE90, Traes_1AL_39849C8EC, Traes_5DL_267B28D66, Traes_4BL_62FC15C35, TRAES3BF082800220CFD_g, Traes_6DL_53A9BA9CD, Traes_6AS_1496A7825, Traes_4AL_DC7AE79F3, Traes_2BL_59C953DE8, Traes_1AL_88D49649D, TRAES3BF087600010CFD_g, EPlTAEG00000000231, Traes_2BL_68C0997C0, TRAES3BF059100020CFD_g, Traes_7AS_BEA6C0FBA, Traes_2AL_C5BB3107D, Traes_5BL_A64EEA2EE, EPlTAEG00000008924, TRAES3BF059600010CFD_g,
Traes_1BS_A74DDFE58, Traes_6AS_DBB035D55, Traes_2DL_478754193, Traes_1BL_A2B322C83, Traes_2BS_FB3F5E589, Traes_4BL_9F2A26511, Traes_5DL_85C8862E8, Traes_7DL_B9C7A26FD, Traes_6AL_ECCD33756, Traes_1AL_4AB2BF02A, Traes_4AS_68B3D79A1, Traes_1BL_F7B084A51, Traes_6AL_BA4636569, Traes_5DL_98FA0887C, TRAES3BF139100070CFD_g, Traes_4AS_19ECAD6DD, Traes_1BS_93E9C2060, Traes_5BL_E1212466B, Traes_2BL_07C9811CB, Traes_5BL_36B495DAF, TRAES3BF042100060CFD_g, Traes_2AL_57B2ACCC01, Traes_5DL_2054A21EE, TRAES3BF078500180CFD_g, Traes_3AS_7F4B8CE37,
TRAES3BF168900020CFD_g, Traes_4DS_1B81C4B96, Traes_5DL_B23075AF1, Traes_1AS_8C62DF06E, Traes_1DS_C96F68E28, Traes_4DL_0F92D6E2B, Traes_2DL_FB05BCBCD, Traes_6AS_71FFC6817, TRAES3BF044000080CFD_g, Traes_4BS_D744B7C6A, Traes_6DL_B99395E69, TRAES3BF094400080CFD_g, Traes_5DL_AB858F49C, Traes_1DL_E0447D170, Traes_6DS_24FAAA156, Traes_2DL_10E0AE47C, Traes_1AS_CACF50DDD, Traes_5BL_96C8152B0, TRAES3BF022700020CFD_g, Traes_1BL_1E9F7A4EF, TRAES3BF076800050CFD_g, Traes_6DS_FBB487C2F, Traes_5AL_1A1525551, Traes_2AL_512336834, Traes_7DS_8B028A5CA,
Traes_5BL_D412D28CC, Traes_6BL_EEB8BBB6B, Traes_4BL_AEA27F9BA, TRAES3BF035400080CFD_g, Traes_7AS_C71DF6DE5, Traes_2BL_C97F5022D, Traes_1AL_C9A9FA2AB, Traes_5DL_A6F262275, Traes_3AL_9FC13B618, EPlTAEG00000007241, Traes_4DL_9A22B9B6D, Traes_5DL_6FB7B7ECE, TRAES3BF053100060CFD_g, Traes_5DL_78FF894AC, Traes_7AS_CB673ED0C, TRAES3BF108700070CFD_g, Traes_1AS_9A3640C51, Traes_7AS_0CD3B69E7, EPlTAEG00000006610, Traes_3B_71AC9568C, Traes_3B_0F80E6702, Traes_3AS_F0DA553C21, Traes_6AL_D7175AB99, Traes_2DS_5A3F1D448, Traes_1DL_E8307A954,
Traes_1AL_E1AB079FF, TRAES3BF078900050CFD_g, Traes_4AL_1D16F2AC3, Traes_2AS_63C324EDC, Traes_4BL_37D5C24DC, Traes_4BL_B9D1E9C99, Traes_4AL_A817C78D7, Traes_2BL_583D73025, Traes_3DL_AF505BF70, Traes_7BS_AA539F8C6, Traes_3AS_2984B96FF, Traes_2DS_11CC4F987, Traes_7BL_ADA1620CB, Traes_4AL_66D3F8329, EPlTAEG00000005701, Traes_6DL_13703732A, Traes_2AL_DD41076C7, Traes_4DL_87D96850A, Traes_4AL_E5490C0D0, Traes_3AL_9C1D366B8, EPlTAEG00000005948, Traes_4DL_E38E013CD, Traes_2AS_3B1C90935, Traes_4BL_D10DEA6E9, Traes_7DL_538583735,
Traes_4BL_9E0B4C9BC1, Traes_6AS_559BB058F, Traes_4DL_C7CC2BB09, Traes_3B_C401DD79B, Traes_7DS_EDE1653DD, Traes_2AS_99FCA3B82, Traes_5AS_271BC252B, TRAES3BF266400060CFD_TG, Traes_1AL_014F29DA6, TRAES3BF060500050CFD_g, Traes_7DL_3111E3A31, Traes_3DS_BCC8E78ED, Traes_2DL_979683DCA, Traes_5BL_4D1B3BAE9, Traes_2BS_5DAE613CE, Traes_1BS_C857FB4BD, Traes_6AS_DA75BB1FD, Traes_7AS_AF7434175, Traes_7AL_ADBB39E9C, TRAES3BF035600010CFD_g, Traes_2BL_6581B440A, Traes_1DL_3E2A39D8E, TRAES3BF093700060CFD_g, Traes_2AS_A8CCC32D3, Traes_5AL_0870D5479,
Traes_4BL_1AEF3DFE6, Traes_2DS_DF4C76175, Traes_5DL_6E3E13570, Traes_6AL_39CF1CF23, Traes_4AL_B0ABF8863, Traes_2AS_2DF546886, Traes_4DS_66942ADD7, Traes_6AL_4281F4E36, TRAES3BF053300030CFD_g, EPlTAEG00000010031, Traes_3DL_2FC67209E, Traes_4DL_43BCBA506, Traes_2DL_EA70E2EB5, Traes_6DL_506278E82, Traes_1AL_F531B8796, Traes_7AS_7232546E1, EPlTAEG00000009552, TRAES3BF035700050CFD_g, Traes_6AS_D7821FA4E1, Traes_1BL_A00341CE6, Traes_5AS_3C25DD36E, Traes_4BL_7911992DE, Traes_4DS_ED523F482, Traes_4BS_904BA6DE6, Traes_5BL_BA3BEBC80,
Traes_6DL_925C3305A, Traes_4AS_85B580603, Traes_4DS_F5C4EA98C, Traes_2BS_5D2D065F8, EPlTAEG00000004607, Traes_1BS_A6A616FA0, Traes_1DL_6673E0949, Traes_7AS_BC3927933, Traes_6AL_BD8BEBB30, Traes_7AS_1236984B4, Traes_2BS_F1130380B, Traes_5AL_D952C1C89, EPlTAEG00000007449, Traes_2BS_59D534318, Traes_4AL_59D42FE0A, TRAES3BF010800010CFD_g, Traes_1BL_B5F230842, Traes_3B_93664BC42, Traes_6AL_CE97A9087, Traes_1AS_777D95C94, Traes_7DS_69758894C, TRAES3BF117100130CFD_g, Traes_7DL_67A7A5859, Traes_5BS_4A46C40911, Traes_6AS_89706D02C,
Traes_6AS_CEFF2587B, Traes_2BS_BD5C477FF, Traes_6DL_26D3F97D7, Traes_4DL_DFCF4A15A, Traes_6BS_9ADFB4327, Traes_7DL_5DF358135, Traes_5BL_3CEA3D2B4, Traes_6AL_BFB21AE09, Traes_4AL_E5F012054, Traes_7AL_3FCCB8565, TRAES3BF035200030CFD_g, Traes_5BL_71717F042, Traes_4BS_FE55994BB, Traes_4AS_F54BA27F7, Traes_5BL_14171D17D, Traes_4DS_058D6EF22, TRAES3BF017900010CFD_g, Traes_4DL_253F18B56, Traes_2BL_34A0C15AF, Traes_2BL_965768E2D, EPlTAEG00000003627, Traes_2BS_31BB97552, EPlTAEG00000010099, Traes_2BL_270996F92, TRAES3BF022500020CFD_g,
Traes_2BS_DB64E3B68, Traes_5DS_F020FB507, Traes_7AS_E8E92285C, TRAES3BF099600200CFD_g, TRAES3BF003200140CFD_g, Traes_4BS_44D6A84D9, Traes_4BS_20DF7ACF6, TRAES3BF058700130CFD_g, Traes_3B_96F7540DD, Traes_5BL_B602E1225, Traes_2DL_7C5521A9F, Traes_5BL_6BAA75397, Traes_7BS_BFA4F9A4A, Traes_5AL_768B682F7, TRAES3BF119200020CFD_g, Traes_1AS_5D109EEF0, Traes_2DL_9D82DB947, Traes_7DL_2D8356B05, Traes_1AS_C9CFD7AC8, Traes_6BS_E84494038, Traes_1AL_F52A80CEB, Traes_1BS_1CED963E7, Traes_4DS_5AA74BA06, Traes_6AS_DE48A94D8, Traes_4BS_BA032E4A1,
Traes_3DL_43EF0F062, Traes_5BL_DD0352E4C, Traes_2BL_A2B17613C, Traes_4AL_51CDEE3D5, Traes_6BS_62EC54886, Traes_3AL_8441D575B, Traes_5BL_A901B4A87, Traes_7DL_6599172BA, Traes_5BL_64F5B8F91, Traes_6DS_B069D486F, Traes_2AL_E99159E61, Traes_4BL_DAFEC95DD, Traes_5BL_32D9AEFB4, Traes_2BL_070D9E2AD, Traes_4BL_52C0273FD, EPlTAEG00000009568, Traes_3DS_0B76532A6, Traes_1AS_50BA2B621, Traes_7DL_775CC778D, TRAES3BF115600060CFD_TG, Traes_2BS_0167D6C3E, Traes_1BL_19E07DA0F, TRAES3BF045700040CFD_g, Traes_5BL_3C44B610B, Traes_7BL_835DDC81F,
Traes_4AL_1796AD49F, Traes_1AL_DA243499C, Traes_2BL_397B83FB6, Traes_2DS_114088E71, TRAES3BF080800010CFD_g, Traes_6AL_EAF53EB94, Traes_6DL_7DF0CA833, TRAES3BF076000090CFD_g, Traes_2DS_580955DCD, Traes_3DS_0E3D59559, Traes_2DL_3A61FACE7, Traes_7AL_298529EB9, Traes_5DL_36EB11D3D, Traes_6AS_0520AAF4F, Traes_7BL_9E0C07FA9, Traes_2AL_2EFFD7933, Traes_1AS_C5F7A1A51, Traes_5BL_E2A5162A3, Traes_4DL_58713B695, EPlTAEG00000007793, Traes_5BL_C2F35ACFA, Traes_7DS_68E77A130, Traes_2BS_CBD82793A, Traes_5BL_D5FFA0E4D, Traes_4BL_6DEEE98ED,
Traes_4BS_9DDF3D7C6, Traes_7BS_F209296D4, Traes_4AL_3477AAC0B, Traes_6BL_B82A10D9D, Traes_1AL_D0C56E4A2, Traes_7BL_F500374D7, Traes_7AL_C43151DC4, Traes_2DL_F5763587B, TRAES3BF100600050CFD_g, Traes_4BL_7F70575F9, TRAES3BF019300200CFD_g, TRAES3BF273500020CFD_g, Traes_4DL_402A13792, Traes_4AL_170182078, Traes_3DS_9CE5179F1, Traes_1BL_3683C84E8, TRAES3BF066100020CFD_g, TRAES3BF231500010CFD_g, Traes_4DL_C06FA1A5C, Traes_7DS_255D13EDA, Traes_5BL_AE0BB371A, TRAES3BF146000010CFD_g, TRAES3BF276600010CFD_g, Traes_3AL_6420E8378, Traes_1AL_EEB8BBB6B,
Traes_7DS_F30BDE73D, Traes_6BS_8DA635027, Traes_1AS_A3AACC7E9, Traes_4BS_8C4CE6CA0, Traes_6DL_0DB1C44F9, TRAES3BF060600050CFD_g, TRAES3BF036000180CFD_g, Traes_6DL_A3D64C39C, TRAES3BF152800010CFD_g, Traes_5BS_AAFEFA59A, Traes_7AL_AEBB933C5, Traes_5DL_3A965D7A6, TRAES3BF004200010CFD_g, Traes_4DS_350E04A75, TRAES3BF117100160CFD_g, Traes_1AS_9B0AFF865, Traes_6DL_D343E8C06, Traes_4BS_A3D3F5C3C, Traes_5AL_9E5D9BDBC, Traes_4BL_ACC8ED9AA, EPlTAEG00000003682, Traes_7AS_EF3448F91, Traes_5BS_F08C1056A, Traes_4BS_C13C8A813, Traes_7AL_0F704586B,
Traes_7DL_7AE190BDE, Traes_2BL_D050FD5CB, Traes_4DL_0B1ABB56F, Traes_5BL_D656F236F, Traes_4DL_4589C3D64, Traes_4AS_A760C0F1F, Traes_1BL_AE96138DA, Traes_7BS_72BCF8545, Traes_7AS_95E09D2FF, Traes_2AL_EF9549D16, Traes_5BL_D84DCBB4A, Traes_7DS_C906512FB, Traes_7DL_A360BDA1E, EPlTAEG00000000413, Traes_6DS_DF702DB91, Traes_7BL_7C0A6AB48, EPlTAEG00000003833, Traes_1BS_D68F0BED6, EPlTAEG00000009339, Traes_4DL_411780390, Traes_3AS_76B13B518, Traes_2DS_1E6EAAE88, Traes_7DL_C5D3B7775, Traes_2DL_B9444E406, Traes_7DS_DF4C76175,
EPlTAEG00000003815, Traes_7AL_64AB34B7F, Traes_2BL_F4B77B28B, Traes_5AL_AE2664452, Traes_4DS_93484E0D0, Traes_4BS_C2D738209, Traes_7AS_DFAF9B882, Traes_7DL_DB32ADFAE, Traes_4AL_1054E4D3F, Traes_5DL_DD434B1AD, Traes_7DL_D9741D88D, Traes_1BL_8414A93D1, Traes_7AS_0736D3670, Traes_7DL_85FEF82C0, Traes_6AL_DDBB7DA67, Traes_2DL_B5C2B9AA4, TRAES3BF026600050CFD_g, Traes_2DL_DF7CC3B90, Traes_7DS_538404789, Traes_7DL_F44B92045, Traes_6DL_9CC066885, Traes_2AL_8ED8B66A6, Traes_5AL_3777CEE34, Traes_7DL_1C33E7915, Traes_3DL_BB8E47D75,
Traes_1BL_33FB3E233, TRAES3BF047400010CFD_g, Traes_5DL_9B1786E55, Traes_4DL_350C0974E, Traes_6DS_387B6DB32, Traes_5BL_CD0E7726C, Traes_5DL_2CF55DD05, Traes_5DL_AEF59DE90, Traes_1BS_9AB9B23D8, Traes_1BL_332C278BD, Traes_2BL_167005314, Traes_2BL_B02CD81F8, Traes_4DL_74C40D670, Traes_4AS_FACA1EB6C, Traes_4DS_AB2BEFAB3, Traes_2DL_0F555772A, Traes_1AS_6E5DECDA1, Traes_3DL_93C1A2CCB, Traes_2AL_9EC3226F7, TRAES3BF064700050CFD_g, TRAES3BF024100070CFD_g, Traes_4AL_199E1CE2E, Traes_1DL_70F7596FC, Traes_1AL_51B1D5DBC, Traes_1BS_B1C349535,
Traes_2AS_F50E478D7, TRAES3BF111600130CFD_g, EPlTAEG00000008361, Traes_6AL_A20E152B6, Traes_6DS_B6E53FECE, Traes_4BL_AA2A90D2F, Traes_5DL_3E502A652, Traes_3B_17FDD3A49, Traes_5BS_B41FDD6AA, Traes_7DL_ED84C65D4, TRAES3BF082000030CFD_g, Traes_2BL_2F6169B78, Traes_5DS_12012F348, TRAES3BF076300040CFD_g, EPlTAEG00000007877, Traes_6AS_75C642805, Traes_5BL_DB7BFC529, Traes_7AL_F959F4117, TRAES3BF073300030CFD_g, EPlTAEG00000009664, Traes_6AL_6E912E340, TRAES3BF060600140CFD_g, Traes_7DL_78C965EF5, Traes_4BS_1794BA59F, TRAES3BF072400250CFD_g,
Traes_2BL_64BD81654, Traes_5BL_29E67A946, Traes_6BL_D56AC221F, Traes_2BL_23C3B6BB7, Traes_7BS_D48ECD082, Traes_2BS_5497C0A63, Traes_7AL_0E9D7C1C8, Traes_4DL_FDF4AED8C, Traes_4BS_821DF1975, Traes_1DL_6D922B8C6, Traes_1DS_A589B1D9F, Traes_5BL_5848DBE8A, Traes_2BS_51A5E656A, Traes_6DL_CF8556BD9, TRAES3BF071300140CFD_g, Traes_6AS_541E9BF51, Traes_5BL_481EF6F2A, Traes_5DS_3598FA4AA, Traes_5DS_D57971ADE, Traes_1AS_3451447E0, TRAES3BF048200010CFD_g, Traes_6DS_11E957F4D, Traes_3DS_5A3EE1394, Traes_6BL_953171851, Traes_5BL_6EA266CF7,
Traes_7AS_ADA694FCE, Traes_7BL_3B3D9DE32, Traes_4AS_BB59116B6, Traes_6BS_0CEF3C099, Traes_5DL_B82DD2ED5, EPlTAEG00000005321, Traes_3B_3D9440ED8, Traes_5DS_2D7CED3191, Traes_2BS_39A73310D, Traes_1DS_CAE9FC67E, Traes_4AS_1183F1AA6, Traes_5AS_31C2540C0, Traes_5BS_8351EFCCA, Traes_6AS_5A93557EF, Traes_4AL_F6A292ACF, Traes_4AL_0D09E34E6, Traes_7DL_7AC725D12, Traes_6BS_5500E7783, Traes_7BL_52978362C1, Traes_4DS_0DBAA55AF, Traes_4DS_26600563E, Traes_4DS_4500DBC7C, Traes_7AS_6398221B7, TRAES3BF053500130CFD_g, Traes_2BL_304F012E3,
Traes_6AS_8FFD6CC72, Traes_1AS_2B5F4BB42, Traes_2DL_DECB6FBDB, Traes_6AS_FDC69C2DE, Traes_1DL_4A9307E37, Traes_5BL_A841A18B6, Traes_5DL_F8AEA5040, Traes_2BS_8281050F1, Traes_6BS_314E8D2B2, Traes_5AS_E5EF8BB57, TRAES3BF030100130CFD_g, TRAES3BF045600050CFD_g, Traes_5DS_D0075B3DA, Traes_2AL_756078246, Traes_3AL_07F1A5484, Traes_1AL_BC3F05396, TRAES3BF279000230CFD_g, Traes_5AL_987124018, Traes_5DL_DD8A0F6BE, Traes_4AL_9FCF82324, Traes_2BL_5AE0316A8, Traes_2AS_0F2464DE7, Traes_7DS_3213DFA78, Traes_6AL_568AC5CAB, Traes_7DL_9100E37EC,
Traes_1AL_7D8C62AA4, TRAES3BF026200180CFD_g, Traes_5BL_4DF9257BE, Traes_1DS_F70AAB507, EPlTAEG00000004462, Traes_6AL_80BA7FA66, Traes_2DL_77F25CE27, Traes_4AL_2ED962D2C, Traes_1BS_3E425BF7A, Traes_3AL_75B505500, Traes_2BS_FC7817CD5, TRAES3BF035000160CFD_g, Traes_1BS_EA2140D24, TRAES3BF058900060CFD_g, Traes_6DL_F93CD32E9, Traes_6BS_28B161277, Traes_5BL_A6B94E89A, Traes_4AL_99942CBEA, TRAES3BF024600040CFD_g, Traes_1BS_372696711, TRAES3BF136000030CFD_g, Traes_6BS_2951D8114, Traes_6AL_348EC3828, Traes_3AL_5AE61D9A8, TRAES3BF041800010CFD_g,
Traes_4BL_70308D47F, Traes_1AS_B348717F1, Traes_7DL_CE35802A0, Traes_2BS_60C0D62EE1, Traes_5AL_94721C591, EPlTAEG00000007690, Traes_7BL_69CD9E49D, Traes_1BL_C92553492, Traes_2DS_970A1A8BC, Traes_2DL_85DC63F5F1, Traes_6AL_729EC2A7F, Traes_4DS_A980F512E, TRAES3BF099900080CFD_g, TRAES3BF279000180CFD_g, Traes_5BS_473644413, Traes_1AS_D67B5B3FB, Traes_3DL_994063F43, Traes_6AS_DC8630FF3, Traes_1DL_A6B19B562, EPlTAEG00000010019, Traes_2AS_E86358445, EPlTAEG00000006864, Traes_4BS_7DA498F76, Traes_7DL_5B4B21BA0, Traes_2BL_757C6A37E,
Traes_4AS_DFAA00234, Traes_5AL_6B7870C0D, Traes_4BS_481D51B66, Traes_5AS_780CFEDC8, EPlTAEG00000008896, Traes_4AL_D754DC960, Traes_4BS_848DC99B5, Traes_2AL_EED22DA86, Traes_6AL_DB580C326, Traes_5DS_D0B07B188, Traes_6DL_2BA86D75D, Traes_3AS_67CF922EF, TRAES3BF146000020CFD_g, Traes_2BL_F93E1C539, Traes_4AL_DE6DA7E39, Traes_4AL_4628E2B0C, Traes_5DL_E4241F207, EPlTAEG00000001082, Traes_1DL_D79FDE483, Traes_5DL_8FEBFC416, Traes_2AS_E82763741, Traes_7AL_71E2543AD, Traes_2AS_E42E5E95E, TRAES3BF001100080CFD_g, Traes_3B_697F454B5,
Traes_2AS_B78968A63, Traes_5BS_051E309BD, TRAES3BF093800050CFD_g, Traes_3AL_A8AF980F3, Traes_2BL_C6F8E6E00, Traes_7BS_A29FA292F, Traes_1BL_D0090CAC4, Traes_1BS_FAA4F328E, Traes_2AL_E1F6F55B3, TRAES3BF010600150CFD_g, Traes_1BS_2F70D3EFB, Traes_1DS_EEB8BBB6B, Traes_6DL_B78A92435, Traes_1DS_EF905F915, Traes_4AL_48905FF9D, Traes_3AL_EB6EB538B, Traes_4AL_E6A4DCF29, TRAES3BF113400180CFD_g, Traes_2AL_A8DEE8564, TRAES3BF065400200CFD_g, Traes_2AL_C16DD279F, Traes_1AL_4B7636BC9, Traes_4BL_03873D07C, Traes_2AL_6C0963A18, Traes_7DL_7B0ABD21E

Regulon: Traes_4AL_A02408BC8 targets
